# Integrated stress response (ISR) signaling pathway - Solibaculum mannosilyticum
KEGG pathway sman04156
Organism: Solibaculum mannosilyticum (Prokaryotes > Bacteria > Clostridia > Solibaculum)
The steps and any description are KEGG's general ones. This genome's genes are matched to them by orthology.
Only part of this genome's gene assignments is listed here.
Class: Cellular Processes > Cell growth and death

[Genes]
dnaK_1 (C12CBH8_00820): molecular chaperone DnaK [K04043]
dnaK_2 (C12CBH8_09970): molecular chaperone DnaK [K04043]
dnaK_3 (C12CBH8_09980): molecular chaperone DnaK [K04043]
groL (C12CBH8_08460): chaperonin GroEL [K04077; EC 5.6.1.7]
